A KEGG organism pathway
Organism: Paenibacillus riograndensis (Prokaryotes > Bacteria > Bacilli > Paenibacillus)
Projected from a reference pathway through KEGG orthologs, so not all of it need apply to this organism.

Reaction sequence 1
1) Pantothenate => D-4'-Phosphopantothenate. ATP + Pantothenate <=> ADP + D-4'-Phosphopantothenate (R03018, EC 2.7.1.33). Catalysed by type III pantothenate kinase: coaX (PRIO_0064).
2) D-4'-Phosphopantothenate => (R)-4'-Phosphopantothenoyl-L-cysteine. CTP + D-4'-Phosphopantothenate + L-Cysteine <=> CMP + Diphosphate + (R)-4'-Phosphopantothenoyl-L-cysteine (R04231, EC 6.3.2.5). Catalysed by phosphopantothenoylcysteine decarboxylase / phosphopantothenate---cysteine ligase: coaBC (PRIO_2934).
3) (R)-4'-Phosphopantothenoyl-L-cysteine => Pantetheine 4'-phosphate. (R)-4'-Phosphopantothenoyl-L-cysteine <=> Pantetheine 4'-phosphate + CO2 (R03269, EC 4.1.1.36). Catalysed by phosphopantothenoylcysteine decarboxylase / phosphopantothenate---cysteine ligase: coaBC.
4) Pantetheine 4'-phosphate <=> Dephospho-CoA. ATP + Pantetheine 4'-phosphate <=> Diphosphate + Dephospho-CoA (R03035, EC 2.7.7.3). Catalysed by pantetheine-phosphate adenylyltransferase: coaD (PRIO_3151).
5) Dephospho-CoA => CoA. ATP + Dephospho-CoA <=> ADP + CoA (R00130, EC 2.7.1.24). Catalysed by dephospho-CoA kinase: PRIO_2365.

Reaction sequence 2 (genes listed for only part of it)
1) L-Valine <=> 3-Methyl-2-oxobutanoic acid. L-Valine + 2-Oxoglutarate <=> 3-Methyl-2-oxobutanoic acid + L-Glutamate (R01214, EC 2.6.1.42). Catalysed by branched-chain amino acid aminotransferase: ilvE (PRIO_5359).
2) 3-Methyl-2-oxobutanoic acid => 2-Dehydropantoate. 5,10-Methylenetetrahydrofolate + 3-Methyl-2-oxobutanoic acid + H2O <=> Tetrahydrofolate + 2-Dehydropantoate (R01226, EC 2.1.2.11). Catalysed by 3-methyl-2-oxobutanoate hydroxymethyltransferase: panB (PRIO_4439).
3) 2-Dehydropantoate <=> (R)-Pantoate. Reaction R02472. No gene is listed for this step.
4) New starting compound: L-Aspartate => beta-Alanine. L-Aspartate <=> beta-Alanine + CO2 (R00489, EC 4.1.1.11). Catalysed by aspartate 1-decarboxylase: PRIO_4437.
5) (R)-Pantoate + beta-Alanine => Pantothenate. ATP + (R)-Pantoate + beta-Alanine <=> AMP + Diphosphate + Pantothenate (R02473, EC 6.3.2.1). Catalysed by pantoate--beta-alanine ligase: panC (PRIO_4438).

Reaction sequence 3
1) Uracil <=> 5,6-Dihydrouracil. 5,6-Dihydrouracil + NAD+ <=> Uracil + NADH + H+ (R00977, EC 1.3.1.1). Catalysed by dihydropyrimidine dehydrogenase (NAD+) subunit PreT: PRIO_6433; dihydropyrimidine dehydrogenase (NAD+) subunit PreA: PRIO_6432.
2) 5,6-Dihydrouracil => 3-Ureidopropionate. 5,6-Dihydrouracil + H2O <=> 3-Ureidopropionate (R02269, EC 3.5.2.2). Catalysed by dihydropyrimidinase: PRIO_6431.
3) 3-Ureidopropionate => beta-Alanine. 3-Ureidopropionate + H2O <=> beta-Alanine + CO2 + Ammonia (R00905, EC 3.5.1.6). Catalysed by beta-ureidopropionase / N-carbamoyl-L-amino-acid hydrolase: PRIO_0355.
4) New starting compound: Thymine => (R)-5,6-Dihydrothymine. (R)-5,6-Dihydrothymine + NAD+ <=> Thymine + NADH + H+ (R11026, EC 1.3.1.1). Catalysed by dihydropyrimidine dehydrogenase (NAD+) subunit PreT: PRIO_6433; dihydropyrimidine dehydrogenase (NAD+) subunit PreA: PRIO_6432.
5) (R)-5,6-Dihydrothymine => (R)-3-Ureidoisobutyrate. (R)-5,6-Dihydrothymine + H2O <=> (R)-3-Ureidoisobutyrate (R03055, EC 3.5.2.2). Catalysed by dihydropyrimidinase: PRIO_6431.
6) (R)-3-Ureidoisobutyrate => (R)-3-Amino-2-methylpropanoate. (R)-3-Ureidoisobutyrate + H2O <=> (R)-3-Amino-2-methylpropanoate + CO2 + Ammonia (R04666, EC 3.5.1.6). Catalysed by beta-ureidopropionase / N-carbamoyl-L-amino-acid hydrolase: PRIO_0355.

Further reactions
3-Aminopropanal => beta-Alanine. 3-Aminopropanal + NAD+ + H2O <=> beta-Alanine + NADH + H+ (R00904, EC 1.2.1.3). Catalysed by aldehyde dehydrogenase (NAD+): ywdH (PRIO_6478).
CoA + Apo-[acyl-carrier protein] => Acyl-carrier protein + Adenosine 3',5'-bisphosphate. CoA + Apo-[acyl-carrier protein] <=> Adenosine 3',5'-bisphosphate + Acyl-carrier protein (R01625, EC 2.7.8.7, 2.7.8.-). Catalysed by holo-[acyl-carrier protein] synthase: PRIO_0717; 4'-phosphopantetheinyl transferase: PRIO_1766.
Pyruvate => (S)-2-Acetolactate. (S)-2-Acetolactate + CO2 <=> 2 Pyruvate (R00226, EC 2.2.1.6). Catalysed by acetolactate synthase I/II/III large subunit: ilvB (PRIO_1586), PRIO_4515.
(S)-2-Acetolactate => (R)-2,3-Dihydroxy-3-methylbutanoate. (R)-2,3-Dihydroxy-3-methylbutanoate + NADP+ <=> (S)-2-Acetolactate + NADPH + H+ (R04439, EC 1.1.1.86). Catalysed by ketol-acid reductoisomerase: ilvC (PRIO_1588).
(R)-2,3-Dihydroxy-3-methylbutanoate => 3-Methyl-2-oxobutanoic acid. (R)-2,3-Dihydroxy-3-methylbutanoate <=> 3-Methyl-2-oxobutanoic acid + H2O (R04441, EC 4.2.1.9). Catalysed by dihydroxy-acid dehydratase: ilvD (PRIO_2029).
Pantetheine => Pantetheine 4'-phosphate. ATP + Pantetheine <=> ADP + Pantetheine 4'-phosphate (R02971, EC 2.7.1.33). Catalysed by type III pantothenate kinase: coaX.
N-((R)-Pantothenoyl)-L-cysteine => (R)-4'-Phosphopantothenoyl-L-cysteine. ATP + N-((R)-Pantothenoyl)-L-cysteine <=> ADP + (R)-4'-Phosphopantothenoyl-L-cysteine (R04391, EC 2.7.1.33). Catalysed by type III pantothenate kinase: coaX.

Name of this pathway: Pantothenate and CoA biosynthesis - Paenibacillus riograndensis
KEGG pathway pri00770
Class: Metabolism > Metabolism of cofactors and vitamins

Modules complete in this genome
Valine/isoleucine biosynthesis, pyruvate => valine / 2-oxobutanoate => isoleucine (M00019)
Pyrimidine degradation, uracil => beta-alanine, thymine => 3-aminoisobutanoate (M00046)
Pantothenate biosynthesis, valine/L-aspartate => pantothenate (M00119)
Coenzyme A biosynthesis, pantothenate => CoA (M00120)
